GDP-L-fucose biosynthesis via de novo pathway in Drosophila hydei

Class: Nucleotide-sugar biosynthesis. Proteins placed by automatic annotation (unreviewed entries).

Sub-pathway: GDP-L-fucose from GDP-alpha-D-mannose
Step 1 of 2: GDP-mannose 4,6-dehydratase (EC 4.2.1.47). Genes: LOC111601862 (A0A6J1M7T1)
  GDP-alpha-D-mannose = GDP-4-dehydro-alpha-D-rhamnose + H2O [RHEA:23820]

Not placed at a step:
Other members. Genes: LOC111604137 (A0A6J1MFM0)
